A KEGG organism pathway
Organism: Mycoplasma miroungigenitalium (Prokaryotes > Bacteria > Mycoplasmatota > Mycoplasma)
Derived from the reference map by orthology, which does not show that the pathway is active here.

## Genes
  secDF (HLA87_00720): protein translocase subunit SecDF [K12257]
  secE (HLA87_01860): preprotein translocase subunit SecE [K03073]
  secG (HLA87_02385): preprotein translocase subunit SecG [K03075]
  secY (HLA87_00140): preprotein translocase subunit SecY [K03076]
  yidC (HLA87_01885): membrane protein insertase YidC [K03217]
  secA (HLA87_01295): preprotein translocase subunit SecA [K03070; EC 7.4.2.8]
  ftsY (HLA87_01370): signal recognition particle-docking protein FtsY [K03110]
  ffh (HLA87_03235): signal recognition particle protein [K03106; EC 3.6.5.4]

The pathway described above: Bacterial secretion system - Mycoplasma miroungigenitalium
KEGG pathway mmir03070
Class: Environmental Information Processing > Membrane transport
